One subsystem of KBase model GCF_000317795.1, a genome-scale metabolic model of Caldisphaera lagunensis DSM 15908: 17 reactions and 21 genes.
The model file names no subsystems; reactions are grouped by the subsystem or pathway that their identifiers have in BiGG, VMH, KEGG or MetaCyc, so a group may be only a fragment of its pathway.

1. ATP:L-aspartate 4-phosphotransferase, EC 2.7.2.4
   ATP + L-Aspartate <-> ADP + 4-Phospho-L-aspartate  (cytosol)
   Genes: CALAG_RS00555

2. L-Aspartate-4-semialdehyde:NADP+ oxidoreductase (phosphorylating), EC 1.2.1.11
   NADPH + H+ + 4-Phospho-L-aspartate -> NADP + Phosphate + L-Aspartate4-semialdehyde  (cytosol)
   Genes: asd

3. L-Homoserine:NAD+ oxidoreductase, EC 1.1.1.3
   NAD + L-Homoserine <-> NADH + H+ + L-Aspartate4-semialdehyde  (cytosol)
   Genes: CALAG_RS00320

4. L-Homoserine:NADP+ oxidoreductase, EC 1.1.1.3
   NADP + L-Homoserine <-> NADPH + H+ + L-Aspartate4-semialdehyde  (cytosol)
   Genes: CALAG_RS00320

5. ATP:(R)-glycerate 3-phosphotransferase, EC 2.7.1.31
   ATP + Glycerate <-> ADP + H+ + 3-Phosphoglycerate  (cytosol)
   Genes: CALAG_RS02665

6. 3-Phospho-D-glycerate:NAD+ 2-oxidoreductase, EC 1.1.1.95
   NAD + 3-Phosphoglycerate <-> NADH + H+ + 3-Phosphonooxypyruvate  (cytosol)
   Genes: CALAG_RS01475 and CALAG_RS04705 and CALAG_RS00845

7. D-Glycerate:NADP+ 2-oxidoreductase, EC 1.1.1.79, 1.1.1.81
   NADP + Glycerate <-> NADPH + H+ + Hydroxypyruvate  (cytosol)
   Genes: gyaR

8. D-Glycerate:NAD+ 2-oxidoreductase, EC 1.1.1.26, 1.1.1.29, 1.1.1.81
   NAD + Glycerate <-> NADH + H+ + Hydroxypyruvate  (cytosol)
   Genes: gyaR

9. L-Serine:glyoxylate aminotransferase, EC 2.6.1.45
   Glycine + Hydroxypyruvate -> Glyoxalate + L-Serine  (cytosol)

10. 5,10-Methylenetetrahydrofolate:glycine hydroxymethyltransferase, EC 2.1.2.1
   H2O + Glycine + 5-10-Methylenetetrahydrofolate <-> L-Serine + Tetrahydrofolate  (cytosol)
   Genes: glyA

11. L-serine hydro-lyase [adding 1-C-(indol-3-yl)glycerol 3-phosphate; L-tryptophan and glyceraldehyde-3-phosphate-forming], EC 4.2.1.20
   L-Serine + Indoleglycerol phosphate -> H2O + L-Tryptophan + Glyceraldehyde3-phosphate  (cytosol)
   Genes: CALAG_RS00495 and trpA

12. S-aminomethyldihydrolipoylprotein:(6S)-tetrahydrofolate aminomethyltransferase (ammonia-forming), EC 2.1.2.10
   Tetrahydrofolate + S-Aminomethyldihydrolipoylprotein -> NH3 + 5-10-Methylenetetrahydrofolate + Dihydrolipolprotein  (cytosol)
   Genes: gcvT and gcvH

13. dihydrolipoylprotein:NAD+ oxidoreductase, EC 1.8.1.4
   NAD + Dihydrolipolprotein <-> NADH + H+ + Lipoylprotein  (cytosol)
   Genes: (lpdA and CALAG_RS02825) or gcvH or (gcvPA and gcvPB and gcvH)

14. glycine:lipoylprotein oxidoreductase (decarboxylating and acceptor-aminomethylating), EC 1.4.4.2
   Glycine + H+ + Lipoylprotein -> CO2 + S-Aminomethyldihydrolipoylprotein  (cytosol)
   Genes: gcvPB or gcvPA

15. ATP:L-homoserine O-phosphotransferase, EC 2.7.1.39
   ATP + L-Homoserine <-> ADP + H+ + O-Phospho-L-homoserine  (cytosol)
   Genes: CALAG_RS04860

16. O-phospho-L-homoserine phosphate-lyase (adding water;L-threonine-forming), EC 4.2.3.1, 4.2.99.2
   H2O + O-Phospho-L-homoserine -> Phosphate + L-Threonine  (cytosol)
   Genes: CALAG_RS04355 and thrC

17. L-threonine ammonia-lyase (2-oxobutanoate-forming), EC 4.3.1.19
   L-Threonine -> NH3 + 2-Oxobutyrate  (cytosol)
   Genes: ilvA

Subsystem: Glycine, serine and threonine metabolism